Organism: Roseovarius nanhaiticus. Proteins placed by automatic annotation (unreviewed entries).

Sub-pathway: GDP-L-fucose from GDP-alpha-D-mannose
Step 2 of 2: GDP-L-fucose synthase (EC 1.1.1.271). Genes: fcl (SAMN05421666_3361, A0A1N7HLP9)
  GDP-beta-L-fucose + NADP(+) = GDP-4-dehydro-alpha-D-rhamnose + NADPH + H(+) [RHEA:18885]

Pathway: GDP-L-fucose biosynthesis via de novo pathway (nucleotide-sugar biosynthesis) in Roseovarius nanhaiticus.
